# Arginine biosynthesis - Oligella ureolytica
KEGG pathway oue00220
Organism: Oligella ureolytica (Prokaryotes > Bacteria > Betaproteobacteria > Oligella)
Projected from a reference pathway through KEGG orthologs, so not all of it need apply to this organism.
Class: Metabolism > Amino acid metabolism

[Ornithine biosynthesis, glutamate => ornithine (module M00028, complete in this genome)]
1. L-Glutamate => N-Acetyl-L-glutamate. Acetyl-CoA + L-Glutamate <=> CoA + N-Acetyl-L-glutamate (R00259, EC 2.3.1.1). Catalysed by glutamate N-acetyltransferase / amino-acid N-acetyltransferase: argJ (I6G29_05250); amino-acid N-acetyltransferase: argA (I6G29_02245).
2. N-Acetyl-L-glutamate => N-Acetyl-L-glutamate 5-phosphate. ATP + N-Acetyl-L-glutamate <=> ADP + N-Acetyl-L-glutamate 5-phosphate (R02649, EC 2.7.2.8). Catalysed by acetylglutamate kinase: argB (I6G29_05680).
3. N-Acetyl-L-glutamate 5-phosphate => N-Acetyl-L-glutamate 5-semialdehyde. N-Acetyl-L-glutamate 5-semialdehyde + Orthophosphate + NADP+ <=> N-Acetyl-L-glutamate 5-phosphate + NADPH + H+ (R03443, EC 1.2.1.38). Catalysed by N-acetyl-gamma-glutamyl-phosphate reductase: I6G29_05085.
4. N-Acetyl-L-glutamate 5-semialdehyde => N-Acetylornithine. N-Acetylornithine + 2-Oxoglutarate <=> N-Acetyl-L-glutamate 5-semialdehyde + L-Glutamate (R02283, EC 2.6.1.11). Catalysed by acetylornithine/N-succinyldiaminopimelate aminotransferase: I6G29_06765.
5. N-Acetylornithine <=> L-Ornithine. N-Acetylornithine + L-Glutamate <=> L-Ornithine + N-Acetyl-L-glutamate (R02282, EC 2.3.1.35). Catalysed by glutamate N-acetyltransferase / amino-acid N-acetyltransferase: argJ.

[Arginine biosynthesis, ornithine => arginine (module M00844, complete in this genome)]
1. Carbamoyl phosphate + L-Ornithine => L-Citrulline. Carbamoyl phosphate + L-Ornithine <=> Orthophosphate + L-Citrulline (R01398, EC 2.1.3.3). Catalysed by ornithine carbamoyltransferase: argF (I6G29_11565).
2. L-Citrulline + L-Aspartate => N-(L-Arginino)succinate. ATP + L-Citrulline + L-Aspartate <=> AMP + Diphosphate + N-(L-Arginino)succinate (R01954, EC 6.3.4.5). Catalysed by argininosuccinate synthase: argG (I6G29_02645).
3. N-(L-Arginino)succinate => L-Arginine + Fumarate. N-(L-Arginino)succinate <=> Fumarate + L-Arginine (R01086, EC 4.3.2.1). Catalysed by argininosuccinate lyase: argH (I6G29_12445).

[Further reactions]
- L-Glutamine => Carbamoyl phosphate. 2 ATP + L-Glutamine + HCO3- + H2O <=> 2 ADP + Orthophosphate + L-Glutamate + Carbamoyl phosphate (R00575, EC 6.3.5.5). Catalysed by carbamoyl-phosphate synthase large subunit: carB (I6G29_03450); carbamoyl-phosphate synthase small subunit: carA (I6G29_03455).
- L-Glutamate <=> Ammonia. L-Glutamate + NAD+ + H2O <=> 2-Oxoglutarate + Ammonia + NADH + H+ (R00243, EC 1.4.1.3). Catalysed by glutamate dehydrogenase (NAD(P)+): I6G29_02590.
- L-Glutamate <=> Ammonia. L-Glutamate + NADP+ + H2O <=> 2-Oxoglutarate + Ammonia + NADPH + H+ (R00248, EC 1.4.1.3, 1.4.1.4). Catalysed by glutamate dehydrogenase (NAD(P)+): I6G29_02590; glutamate dehydrogenase (NADP+): gdhA (I6G29_11700).
- L-Glutamine => Ammonia. L-Glutamine + H2O <=> L-Glutamate + Ammonia (R00256, EC 6.3.5.5). Catalysed by carbamoyl-phosphate synthase large subunit: carB; carbamoyl-phosphate synthase small subunit: carA.
- Urea => Ammonia + HCO3-. Urea + 2 H2O <=> HCO3- + 2 Ammonia (R13420, EC 3.5.1.5). Catalysed by urease subunit alpha: ureC (I6G29_02880), ureC (I6G29_04045); urease subunit beta: I6G29_02875, ureB (I6G29_04040); urease subunit gamma: I6G29_02865, I6G29_04035.

[Modules complete in this genome]
- Ornithine biosynthesis, glutamate => ornithine (M00028)
- Arginine biosynthesis, ornithine => arginine (M00844)
